# Polyketide sugar unit biosynthesis - Microcystis sp. MC19
KEGG pathway miq00523
Organism: Microcystis sp. MC19 (Prokaryotes > Bacteria > Cyanobacteriota > Microcystis)
Genes are placed on KEGG's reference pathway by orthology. The organism may not use every step.
Class: Metabolism > Metabolism of terpenoids and polyketides

[dTDP-L-Rha biosynthesis, Glc-1P => dTDP-L-Rha (module M00793, complete in this genome)]
1) D-Glucose 1-phosphate => dTDP-glucose. dTTP + D-Glucose 1-phosphate <=> Diphosphate + dTDP-glucose (R02328, EC 2.7.7.24). Catalysed by glucose-1-phosphate thymidylyltransferase: B5D77_13510.
2) dTDP-glucose => dTDP-4-oxo-6-deoxy-D-glucose. dTDP-glucose <=> dTDP-4-oxo-6-deoxy-D-glucose + H2O (R06513, EC 4.2.1.46). Catalysed by dTDP-glucose 4,6-dehydratase: B5D77_08860, B5D77_18735.
3) dTDP-4-oxo-6-deoxy-D-glucose <=> dTDP-4-dehydro-beta-L-rhamnose (R06514, EC 5.1.3.13). Catalysed by dTDP-4-dehydrorhamnose 3,5-epimerase: B5D77_13520.
4) dTDP-4-dehydro-beta-L-rhamnose => dTDP-L-rhamnose. dTDP-L-rhamnose + NADP+ <=> dTDP-4-dehydro-beta-L-rhamnose + NADPH + H+ (R02777, EC 1.1.1.133). Catalysed by dTDP-4-dehydrorhamnose reductase: B5D77_13515.

[Compounds on the reference map, across all species]
D-Glucose 1-phosphate; dTDP-4-dehydro-beta-L-rhamnose; dTDP-glucose; dTDP-6-deoxy-beta-L-talose; dTDP-L-rhamnose; dTDP-4-amino-4,6-dideoxy-D-glucose; dTDP-D-glucuronate; dTDP-3,4-dioxo-2,6-dideoxy-D-glucose; dTDP-D-fucose; dTDP-4-dimethylamino-4,6-dideoxy-5-C-methyl-D-allose; dTDP-4-oxo-5-C-methyl-L-rhamnose; dTDP-4-amino-4,6-dideoxy-5-C-methyl-D-allose; dTDP-4-oxo-6-deoxy-D-glucose; dTDP-3-oxo-6-deoxy-D-glucose; dTDP-3-oxo-4,6-dideoxy-D-glucose; dTDP-3-amino-3,4,6-trideoxy-D-glucose; dTDP-D-desosamine; dTDP-6-deoxy-D-allose; dTDP-3-methyl-4-oxo-2,6-dideoxy-L-allose; dTDP-L-mycarose; Maltol; dTDP-L-megosamine; dTDP-L-olivose; dTDP-L-oleandrose; dTDP-4-oxo-2,6-dideoxy-D-glucose; dTDP-3-amino-3,6-dideoxy-D-glucose; dTDP-4-oxo-6-deoxy-D-allose; dTDP-4-oxo-2,6-dideoxy-L-mannose; dTDP-4-oxo-2,6-dideoxy-D-allose; dTDP-D-mycaminose; dTDP-3-amino-2,3,6-trideoxy-4-keto-D-glucose; dTDP-5-dimethyl-L-lyxose; dTDP-3-oxo-2,6-dideoxy-D-glucose; dTDP-2,6-dideoxy-D-kanosamine; dTDP-D-angolosamine; dTDP-4-oxo-2,3,6-trideoxy-D-glucose; dTDP-4-amino-2,3,4,6-tetradeoxy-D-glucose; dTDP-D-forosamine; dTDP-3-methyl-4-oxo-2,6-dideoxy-D-glucose; dTDP-3-amino-3,6-dideoxy-alpha-D-galactopyranose; dTDP-3-dimethylamino-3,6-dideoxy-alpha-D-galactopyranose; dTDP-3-dehydro-6-deoxy-alpha-D-galactopyranose; dTDP-3-acetamido-3,6-dideoxy-alpha-D-galactopyranose; dTDP-alpha-D-fucofuranose; dTDP-3-O-methyl-4-oxo-2,6-dideoxy-L-mannose; dTDP-3-N,N-dimethylamino-2,3,6-trideoxy-4-keto-D-glucose; dTDP-3-N,N-dimethylamino-4-oxo-2,3,6-trideoxy-L-allose; dTDP-4-hydroxyamino-4,6-dideoxy-alpha-D-glucose; dTDP-4-deoxy-4-thio-alpha-D-digitoxose; dTDP-3-O-methyl-beta-L-rhamnose; dTDP-4-oxo-alpha-D-xylose; dTDP-4-oxo-2-deoxy-alpha-D-pentos-2-ene; dTDP-4-oxo-2-deoxy-beta-L-xylose; dTDP-4-amino-2,4-dideoxy-beta-L-xylose; dTDP-4-methylamino-2,4-dideoxy-beta-L-xylose; dTDP-4-ethylamino-3-O-methyl-2,4-dideoxy-L-threo-pentopyranose; dTDP-3-methyl-4-oxo-alpha-D-ribopyranose; dTDP-madurosamine

[Modules complete in this genome]
* dTDP-L-Rha biosynthesis, Glc-1P => dTDP-L-Rha (M00793)

[Related pathways]
* Novobiocin biosynthesis; Amino sugar and nucleotide sugar metabolism; Streptomycin biosynthesis; Biosynthesis of enediyne antibiotics
